L-kynurenine degradation in Humibacillus xanthopallidus

Class: Amino-acid degradation. Proteins placed by automatic annotation (unreviewed entries).

Sub-pathway: L-alanine and anthranilate from L-kynurenine
Step 1 of 1: kynureninase (EC 3.7.1.3). Genes: kynU (FBY41_3386, A0A543HI89)
  3-hydroxy-L-kynurenine + H2O = 3-hydroxyanthranilate + L-alanine + H(+) [RHEA:25143]
  L-kynurenine + H2O = anthranilate + L-alanine + H(+) [RHEA:16813]
